Proline degradation in Gordonia KTR9

Genome GCF_000143885.2 (Actinomycetota); 2 of 2 orthologous groups present.

- AdhE, Succinate-semialdehyde dehydrogenase (COG1012; EC 1.2.1.16): KTR9_RS01275 (WP_014924870.1, 507 aa), KTR9_RS01420 (WP_014924893.1, 517 aa), KTR9_RS03475 (WP_014925230.1, 498 aa), KTR9_RS03620 (WP_014925257.1, 463 aa), KTR9_RS03695 (WP_014925268.1, 479 aa), KTR9_RS04405 (WP_014925393.1, 498 aa), KTR9_RS04685 (WP_014925443.1, 508 aa), KTR9_RS05115 (WP_010842091.1, 499 aa), KTR9_RS05465 (WP_044505973.1, 490 aa), KTR9_RS05975 (WP_014925637.1, 484 aa), KTR9_RS07005 (WP_014925806.1, 548 aa), KTR9_RS08635 (WP_014926065.1, 474 aa), KTR9_RS08690 (WP_014926075.1, 472 aa), KTR9_RS13955 (WP_014926893.1, 522 aa), KTR9_RS14185 (WP_014926936.1, 458 aa), KTR9_RS15325 (WP_014927123.1, 497 aa), KTR9_RS15375 (WP_014927133.1, 489 aa), KTR9_RS15475 (WP_238553883.1, 489 aa), KTR9_RS15530 (WP_014927164.1, 492 aa), KTR9_RS15830 (WP_014927220.1, 536 aa), KTR9_RS20115 (WP_014927893.1, 504 aa), KTR9_RS20230 (WP_014927913.1, 488 aa), KTR9_RS20475 (WP_044508156.1, 510 aa), KTR9_RS20900 (WP_014928000.1, 508 aa), KTR9_RS21330 (WP_014928067.1, 505 aa), KTR9_RS23025 (WP_014928372.1, 472 aa), KTR9_RS23270 (WP_014928416.1, 506 aa)
- PutA, Proline dehydrogenase (COG0506; EC 1.5.5.2): KTR9_RS07000 (WP_014925805.1, 316 aa), KTR9_RS22065 (WP_014928205.1, 317 aa)
